CTP biosynthesis via de novo pathway in Dictyobacter aurantiacus

Class: Pyrimidine metabolism. Proteins placed by automatic annotation (unreviewed entries).

Sub-pathway: UDP from UMP (UMPK route)
Step 1 of 1: UMP kinase (EC 2.7.4.22). Genes: pyrH (KDAU_10810, A0A401ZA84)
  UMP + ATP = UDP + ADP [RHEA:24400]

Sub-pathway: CTP from UDP
Step 2 of 2: CTP synthase (glutamine hydrolyzing) (EC 6.3.4.2). Genes: pyrG (KDAU_14610, A0A401ZBB2)
  UTP + L-glutamine + ATP + H2O = CTP + L-glutamate + ADP + phosphate + 2 H(+) [RHEA:26426]
  L-glutamine + H2O = L-glutamate + NH4(+) [RHEA:15889]
  UTP + NH4(+) + ATP = CTP + ADP + phosphate + 2 H(+) [RHEA:16597]
